Organism: Bordetella genomosp. 7. Proteins placed by automatic annotation (unreviewed entries).

Sub-pathway: (S)-3-hydroxy-3-methylglutaryl-CoA from (R)-mevalonate
Step 1 of 1: hydroxymethylglutaryl-CoA reductase (EC 1.1.1.88). Genes: CAL19_11915 (A0A261QYJ9)
  (R)-mevalonate + 2 NAD(+) + CoA = (3S)-3-hydroxy-3-methylglutaryl-CoA + 2 NADH + 2 H(+) [RHEA:14833]

Pathway: (R)-mevalonate degradation (metabolic intermediate metabolism) in Bordetella genomosp. 7.
